Prephenate biosynthesis in Ralstonia pseudosolanacearum GMI1000

Class: Metabolic intermediate biosynthesis. Proteins placed by automatic annotation (unreviewed entries).

Sub-pathway: prephenate from chorismate
Step 1 of 1: chorismate mutase (EC 5.4.99.5). Genes: RSp0197 (Q8XTB6)
  chorismate = prephenate [RHEA:13897]
Step 1 of 1: chorismate mutase (EC 5.4.99.5); prephenate dehydratase (EC 4.2.1.51). Genes: pheA (RSc0904, Q8Y0Y9)
  chorismate = prephenate [RHEA:13897]
  prephenate + H(+) = 3-phenylpyruvate + CO2 + H2O [RHEA:21648]
